Pathway: Glycine, serine and threonine metabolism - Caproiciproducens sp. NJN-50
KEGG pathway capr00260
Organism: Caproiciproducens sp. NJN-50 (Prokaryotes > Bacteria > Clostridia > Caproiciproducens)
The steps and any description are KEGG's general ones. This genome's genes are matched to them by orthology.
Only part of this genome's gene assignments is listed here.
Class: Metabolism > Amino acid metabolism

Threonine biosynthesis, aspartate => homoserine => threonine (module M00018, complete in this genome)
1) L-Aspartate => 4-Phospho-L-aspartate. ATP + L-Aspartate <=> ADP + 4-Phospho-L-aspartate (R00480, EC 2.7.2.4). Catalysed by aspartate kinase: EQM14_05595.
2) 4-Phospho-L-aspartate => L-Aspartate 4-semialdehyde. L-Aspartate 4-semialdehyde + Orthophosphate + NADP+ <=> 4-Phospho-L-aspartate + NADPH + H+ (R02291, EC 1.2.1.11). Catalysed by aspartate-semialdehyde dehydrogenase: asd (EQM14_07900).
3) L-Aspartate 4-semialdehyde <=> L-Homoserine. L-Homoserine + NAD+ <=> L-Aspartate 4-semialdehyde + NADH + H+ (R01773, EC 1.1.1.3). Catalysed by homoserine dehydrogenase: EQM14_05585. Alternatively: L-Homoserine + NADP+ <=> L-Aspartate 4-semialdehyde + NADPH + H+ (R01775, EC 1.1.1.3). Catalysed by homoserine dehydrogenase: EQM14_05585.
4) L-Homoserine => O-Phospho-L-homoserine. ATP + L-Homoserine <=> ADP + O-Phospho-L-homoserine (R01771, EC 2.7.1.39). Catalysed by homoserine kinase: EQM14_05590.
5) O-Phospho-L-homoserine => L-Threonine. O-Phospho-L-homoserine + H2O <=> L-Threonine + Orthophosphate (R01466, EC 4.2.3.1). Catalysed by threonine synthase: EQM14_07325.

Glycine cleavage system (module M00621, complete in this genome)
1) Glycine + Lipoylprotein <=> [Protein]-S8-aminomethyldihydrolipoyllysine + CO2 (R03425, EC 1.4.4.2). Catalysed by glycine cleavage system P protein (glycine dehydrogenase) subunit 1: EQM14_04890; glycine cleavage system P protein (glycine dehydrogenase) subunit 2: EQM14_04885.
2) [Protein]-S8-aminomethyldihydrolipoyllysine + Tetrahydrofolate <=> Dihydrolipoylprotein + 5,10-Methylenetetrahydrofolate + Ammonia (R04125, EC 2.1.2.10). Catalysed by glycine cleavage system T protein (aminomethyltransferase): gcvT (EQM14_04900).
3) Dihydrolipoylprotein => Lipoylprotein. Dihydrolipoylprotein + NAD+ <=> Lipoylprotein + NADH + H+ (R03815, EC 1.8.1.4). Catalysed by dihydrolipoyl dehydrogenase: lpdA (EQM14_04875).
4) From the substrate of step 2: Glycine + Tetrahydrofolate => Ammonia + 5,10-Methylenetetrahydrofolate. Glycine + Tetrahydrofolate + NAD+ <=> 5,10-Methylenetetrahydrofolate + Ammonia + CO2 + NADH + H+ (R01221, EC 1.4.1.27). Catalysed by glycine cleavage system P protein (glycine dehydrogenase) subunit 1: EQM14_04890; glycine cleavage system P protein (glycine dehydrogenase) subunit 2: EQM14_04885; dihydrolipoyl dehydrogenase: lpdA; glycine cleavage system T protein (aminomethyltransferase): gcvT; glycine cleavage system H protein: gcvH (EQM14_04895).

Serine biosynthesis, glycerate-3P => serine (module M00020, partly present)
1) 3-Phospho-D-glycerate <=> 3-Phosphonooxypyruvate. 3-Phospho-D-glycerate + NAD+ <=> 3-Phosphonooxypyruvate + NADH + H+ (R01513, EC 1.1.1.95). Catalysed by D-3-phosphoglycerate dehydrogenase / 2-oxoglutarate reductase: EQM14_04695, EQM14_09815, EQM14_10200, EQM14_13660, EQM14_13695, EQM14_14180.
2) 3-Phosphonooxypyruvate <=> O-Phospho-L-serine. O-Phospho-L-serine + 2-Oxoglutarate <=> 3-Phosphonooxypyruvate + L-Glutamate (R04173, EC 2.6.1.52). Catalysed by phosphoserine aminotransferase: serC (EQM14_14175).
3) O-Phospho-L-serine => L-Serine. Reaction R00582.

Further reactions
* Glycine <=> L-Serine. 5,10-Methylenetetrahydrofolate + Glycine + H2O <=> Tetrahydrofolate + L-Serine (R00945, EC 2.1.2.1). Catalysed by glycine hydroxymethyltransferase: EQM14_06150.
* L-Serine => Pyruvate. L-Serine <=> Pyruvate + Ammonia (R00220, EC 4.3.1.17). Catalysed by L-serine dehydratase: sdaAA (EQM14_02270), sdaAB (EQM14_02275), sdaAA (EQM14_06735), sdaAB (EQM14_06740), EQM14_11930.
* L-Threonine <=> Glycine. L-Threonine <=> Glycine + Acetaldehyde (R00751, EC 4.1.2.48). Catalysed by threonine aldolase: EQM14_02390.
* Glycine <=> L-Allothreonine. L-Allothreonine <=> Glycine + Acetaldehyde (R06171, EC 4.1.2.48). Catalysed by threonine aldolase: EQM14_02390.
* L-Serine => L-Tryptophan. L-Serine + Indoleglycerol phosphate <=> L-Tryptophan + D-Glyceraldehyde 3-phosphate + H2O (R02722, EC 4.2.1.20). Catalysed by tryptophan synthase beta chain: EQM14_10650.
* D-Glycerate <=> Hydroxypyruvate. D-Glycerate + NAD+ <=> Hydroxypyruvate + NADH + H+ (R01388, EC 1.1.1.29). Catalysed by glycerate dehydrogenase: EQM14_11305.
* D-Glycerate => 2-Phospho-D-glycerate. D-Glycerate + ATP <=> 2-Phospho-D-glycerate + ADP (R08572, EC 2.7.1.165). Catalysed by glycerate 2-kinase: EQM14_03565, EQM14_06645.
* 2-Phospho-D-glycerate <=> 3-Phospho-D-glycerate (R01518, EC 5.4.2.11, 5.4.2.12). Catalysed by 2,3-bisphosphoglycerate-dependent phosphoglycerate mutase: EQM14_04255; 2,3-bisphosphoglycerate-independent phosphoglycerate mutase: EQM14_04970.

Modules complete in this genome
* Threonine biosynthesis, aspartate => homoserine => threonine (M00018)
* Glycine cleavage system (M00621)
